One subsystem of ecModel_batch_curated (Yeast-Species-GEMs, ec_Saccharomyces_eubayanus_GEM), a genome-scale metabolic model of Saccharomyces eubayanus: 8 reactions and 3 genes.

reaction | equation | compartment | EC | gene rule | PMID
phosphofructokinase (arm) | ATP + D-fructose 6-phosphate -> pmet_r_0886 | cytoplasm | - | A0A0L8RDL9_SACEU or A0A0L8RK73_SACEU | -
phosphofructokinase (No1) | pmet_r_0886 + 7.7809e-07 prot_A0A0L8RDL9 -> ADP + D-fructose 1,6-bisphosphate + H+ | cytoplasm | - | A0A0L8RDL9_SACEU | -
phosphofructokinase (No2) | pmet_r_0886 + 7.7809e-07 prot_A0A0L8RK73 -> ADP + D-fructose 1,6-bisphosphate + H+ | cytoplasm | - | A0A0L8RK73_SACEU | -
phosphofructokinase (s7p) (arm) | ATP + sedoheptulose 7-phosphate -> pmet_r_0887 | cytoplasm | - | A0A0L8RDL9_SACEU or A0A0L8RK73_SACEU | -
phosphofructokinase (s7p) (No1) | 7.7809e-07 prot_A0A0L8RDL9 + pmet_r_0887 -> ADP + H+ + sedoheptulose 1,7-bisphosphate | cytoplasm | - | A0A0L8RDL9_SACEU | -
phosphofructokinase (s7p) (No2) | 7.7809e-07 prot_A0A0L8RK73 + pmet_r_0887 -> ADP + H+ + sedoheptulose 1,7-bisphosphate | cytoplasm | - | A0A0L8RK73_SACEU | -
enolase | 2-phospho-D-glyceric acid -> H2O + phosphoenolpyruvate | cytoplasm | 4.2.1.11 | A0A0L8RKR9_SACEU or A0A0L8RKR9_SACEU | -
enolase (reversible) | H2O + phosphoenolpyruvate -> 2-phospho-D-glyceric acid | cytoplasm | 4.2.1.11 | A0A0L8RKR9_SACEU or A0A0L8RKR9_SACEU | -

Subsystem: RNA degradation